Organism: Anoxybacillus mongoliensis. Proteins placed by automatic annotation (unreviewed entries).

Sub-pathway: L-threonine from L-aspartate
Step 1 of 5: aspartate kinase (EC 2.7.2.4). Genes: HNR43_000788 (A0A7W8JD19), HNR43_002022 (A0A7W8N9N9)
  L-aspartate + ATP = 4-phospho-L-aspartate + ADP [RHEA:23776]
Step 2 of 5: aspartate-semialdehyde dehydrogenase (EC 1.2.1.11). Genes: asd (HNR43_000789, A0A7W8JD59)
  L-aspartate 4-semialdehyde + phosphate + NADP(+) = 4-phospho-L-aspartate + NADPH + H(+) [RHEA:24284]
Step 3 of 5: homoserine dehydrogenase (EC 1.1.1.3). Genes: HNR43_002281 (A0A7W8JFY0)
  L-homoserine + NADP(+) = L-aspartate 4-semialdehyde + NADPH + H(+) [RHEA:15761]
Step 4 of 5: homoserine kinase (EC 2.7.1.39). Genes: thrB (HNR43_002283, A0A7W8JFX8)
  L-homoserine + ATP = O-phospho-L-homoserine + ADP + H(+) [RHEA:13985]
Step 5 of 5: threonine synthase (EC 4.2.3.1). Genes: HNR43_002282 (A0A7W8JFW5)
  O-phospho-L-homoserine + H2O = L-threonine + phosphate [RHEA:10840]

Pathway: L-threonine biosynthesis (amino-acid biosynthesis) in Anoxybacillus mongoliensis.
